APC/C:Cdc20 mediated degradation of Securin

Organism: Danio rerio
Source: Reactome R-DRE-174154; GO: anaphase-promoting complex-dependent catabolic process (GO:0031145)

Inferred computationally, by protein orthology, from the curated human pathway; names of forms and residue numbers follow that pathway's proteins.

References, PMID: 10827941, 12070128

Part of: APC/C:Cdc20 mediated degradation of mitotic proteins

Steps in order:

(1) Association of Securin with Cdc20:APC/C complex
Reaction: CDC20:p-APC/C + PTTG1 → CDC20:p-APC/C:PTTG1
Location: cytosol
Where:
  CDC20:p-APC/C = complex of CDC20, phosphorylated anaphase promoting complex (APC/C)
  phosphorylated anaphase promoting complex (APC/C) = complex of Ghost homologue of UBE2C, Ghost homologue of ANAPC16, ANAPC7, ANAPC2, CDC27, CDC23, anapc11, UBE2S, anapc15, CDC16, anapc10, ube2d1b, Ghost homologue of ANAPC5, ube2e2, Ghost homologue of ANAPC4, ANAPC1, CDC26
  CDC20:p-APC/C:PTTG1 = complex of CDC20:p-APC/C, PTTG1
References, PMID: 12070128
Follows, from another pathway: Activation of APC/C:Cdc20 by dissociation of Cdc20:phospho-APC/C from Cdc20:phospho-APC/C:Mad2:Bub3:BubR1 (in APC/C:Cdc20 mediated degradation of mitotic proteins)
Followed by: step 2

(2) Ubiquitination of Securin by phospho-APC/C:Cdc20 complex
Reaction: 3 ubiquitin + CDC20:p-APC/C:PTTG1 → CDC20:pAPC/C:K11polyUb-PTTG1
Location: cytosol
Enzyme or catalyst: CDC20:p-APC/C:PTTG1, ubiquitin-protein transferase activity (active unit: phosphorylated anaphase promoting complex (APC/C)) (EC 6.3.2.19)
Where:
  ubiquitin = any of RPS27A(1-76), ubc(1-76), UBB(1-76) (uba52), UBB(77-152) (uba52), UBB(153-228) (uba52), ubb(1-76)
  CDC20:pAPC/C:K11polyUb-PTTG1 = complex of K11polyUb-PTTG1, CDC20:p-APC/C
  K11polyUb-PTTG1: with ubiquitinylated lysine
References, PMID: 18485873, 12070128
Followed by: step 3

(3) Degradation of multiubiquitinated Securin
Reaction: CDC20:pAPC/C:K11polyUb-PTTG1 → 4 ubiquitin + CDC20:p-APC/C
Location: cytosol
Enzyme or catalyst: 26S proteasome, endopeptidase activity
Where:
  26S proteasome = complex of 20S core particle, 19S regulatory particle
  20S core particle = complex of 2 20S CP inner ring, 2 20S CP outer ring
  20S CP inner ring = complex of PSMB2, PSMB1, PSMB3, psmb13a(44-277), PSMB5, PSMB6, PSMB4
  20S CP outer ring = complex of PSMA1, PSMA3, Homologues of PSMA2, psma6a, PSMA5, PSMA4, Ghost homologue of PSMA7
  Homologues of PSMA2 = any of psma2b, psma2a
  19S regulatory particle = complex of 19S RP lid, 19S RP base
  19S RP lid = complex of 19S RP lid particle 2, PSMD8
  19S RP lid particle 2 = complex of 19S RP lid particle 3, 19S RP Lid Module 1
  19S RP lid particle 3 = complex of PSMD3, PSMD6, Ghost homologue of SEM1
  19S RP Lid Module 1 = complex of PSMD7:PSMD12:PSMD13:PSMD14, psmd11b
  PSMD7:PSMD12:PSMD13:PSMD14 = complex of PSMD12, PSMD14, PSMD13, PSMD7
  19S RP base = complex of PSMC3:PSMC6, ADRM1, PSMC4:PSMC5, PSMD1, PSMC2:PSMC1:PSMD2
  PSMC3:PSMC6 = complex of PSMC3, PSMC6
  PSMC4:PSMC5 = complex of PSMC5, PSMC4
  PSMC2:PSMC1:PSMD2 = complex of Ghost homologue of PSMD2, PSMC2:PSMC1
  PSMC2:PSMC1 = complex of psmc1a, PSMC2
References, PMID: 12070128
Leads on, in another pathway, to: Autocleavage of Separin (in Separation of Sister Chromatids); Dissociation of Cdc20 from APC/C complex (in Conversion from APC/C:Cdc20 to APC/C:Cdh1 in late anaphase)

Participating genes (49): A0A0N4SUD2, A8E7N8, adrm1, anapc1, anapc10, anapc11, anapc15, anapc2, anapc7, cdc16, cdc20, cdc23, cdc26, cdc27, psma1, psma2a, psma2b, psma3, psma4, psma5, psma6a, psmb1, psmb13a, psmb2, psmb3, psmb5, psmb6, psmc1a, psmc2, psmc3, psmc4, psmc5, psmc6, psmd1, psmd11b, psmd12, psmd13, psmd14, psmd3, psmd6, psmd7, psmd8, pttg1, rps27a, uba52, ubc, ube2d1b, ube2e2, ube2s